Pathway: Carbon fixation in photosynthetic organisms - Yersinia alsatica
KEGG pathway yas00710
Organism: Yersinia alsatica (Prokaryotes > Bacteria > Enterobacteria > Yersinia)
The steps and any description are KEGG's general ones. This genome's genes are matched to them by orthology.
Class: Metabolism > Energy metabolism

[CAM (Crassulacean acid metabolism), dark (module M00168, complete in this genome)]
(1) Phosphoenolpyruvate + CO2 => Oxaloacetate. Orthophosphate + Oxaloacetate <=> H2O + Phosphoenolpyruvate + CO2 (R00345, EC 4.1.1.31). Catalysed by phosphoenolpyruvate carboxylase: ppc (N0H69_21355).
(2) Oxaloacetate => (S)-Malate. (S)-Malate + NAD+ <=> Oxaloacetate + NADH + H+ (R00342, EC 1.1.1.37). Catalysed by malate dehydrogenase: mdh (N0H69_02190).

[Reductive pentose phosphate cycle (Calvin cycle) (module M00165, partly present)]
(1) CO2 + D-Ribulose 1,5-bisphosphate => 3-Phospho-D-glycerate. Reaction R00024. No gene is listed for this step.
(2) 3-Phospho-D-glycerate => 3-Phospho-D-glyceroyl phosphate. ATP + 3-Phospho-D-glycerate <=> ADP + 3-Phospho-D-glyceroyl phosphate (R01512, EC 2.7.2.3). Catalysed by phosphoglycerate kinase: pgk (N0H69_07265).
(3) 3-Phospho-D-glyceroyl phosphate => D-Glyceraldehyde 3-phosphate. D-Glyceraldehyde 3-phosphate + Orthophosphate + NAD+ <=> 3-Phospho-D-glyceroyl phosphate + NADH + H+ (R01061, EC 1.2.1.12). Catalysed by glyceraldehyde 3-phosphate dehydrogenase (phosphorylating): gapA (N0H69_14945), gap (N0H69_16880).
(4) D-Glyceraldehyde 3-phosphate <=> Glycerone phosphate (R01015, EC 5.3.1.1). Catalysed by triosephosphate isomerase (TIM): tpiA (N0H69_21465).
(5) D-Glyceraldehyde 3-phosphate + Glycerone phosphate => D-Fructose 1,6-bisphosphate. D-Fructose 1,6-bisphosphate <=> Glycerone phosphate + D-Glyceraldehyde 3-phosphate (R01068, EC 4.1.2.13). Catalysed by fructose-bisphosphate aldolase, class II: fbaA (N0H69_07270).
(6) D-Fructose 1,6-bisphosphate => D-Fructose 6-phosphate. D-Fructose 1,6-bisphosphate + H2O <=> D-Fructose 6-phosphate + Orthophosphate (R00762, EC 3.1.3.11). Catalysed by fructose-1,6-bisphosphatase II: glpX (N0H69_21440); fructose-1,6-bisphosphatase I: fbp (N0H69_02165).
(7) D-Fructose 6-phosphate + D-Glyceraldehyde 3-phosphate <=> D-Erythrose 4-phosphate + D-Xylulose 5-phosphate (R01067, EC 2.2.1.1). Catalysed by transketolase: N0H69_04590, N0H69_04595, tkt (N0H69_07255).
(8) D-Erythrose 4-phosphate + Glycerone phosphate => Sedoheptulose 1,7-bisphosphate. Sedoheptulose 1,7-bisphosphate <=> Glycerone phosphate + D-Erythrose 4-phosphate (R01829, EC 4.1.2.13). Catalysed by fructose-bisphosphate aldolase, class II: fbaA.
(9) From the product of step 7: D-Erythrose 4-phosphate + D-Fructose 6-phosphate => Sedoheptulose 7-phosphate + D-Glyceraldehyde 3-phosphate. Sedoheptulose 7-phosphate + D-Glyceraldehyde 3-phosphate <=> D-Erythrose 4-phosphate + D-Fructose 6-phosphate (R08575, EC 2.2.1.2). Catalysed by transaldolase: tal (N0H69_03305).
(10) From the product of step 8: Sedoheptulose 1,7-bisphosphate => Sedoheptulose 7-phosphate. Reaction R01845. No gene is listed for this step.
(11) Sedoheptulose 7-phosphate + D-Glyceraldehyde 3-phosphate <=> D-Ribose 5-phosphate + D-Xylulose 5-phosphate (R01641, EC 2.2.1.1). Catalysed by transketolase: N0H69_04590, N0H69_04595, tkt.
(12) D-Ribose 5-phosphate <=> D-Ribulose 5-phosphate (R01056, EC 5.3.1.6). Catalysed by ribose 5-phosphate isomerase A: rpiA (N0H69_07300).
(13) From the product of step 11: D-Xylulose 5-phosphate => D-Ribulose 5-phosphate. D-Ribulose 5-phosphate <=> D-Xylulose 5-phosphate (R01529, EC 5.1.3.1). Catalysed by ribulose-phosphate 3-epimerase: rpe (N0H69_01005).
(14) D-Ribulose 5-phosphate => D-Ribulose 1,5-bisphosphate. ATP + D-Ribulose 5-phosphate <=> ADP + D-Ribulose 1,5-bisphosphate (R01523, EC 2.7.1.19). Catalysed by phosphoribulokinase: N0H69_01105.

[Further reactions]
Oxaloacetate => Phosphoenolpyruvate. ATP + Oxaloacetate <=> ADP + Phosphoenolpyruvate + CO2 (R00341, EC 4.1.1.49). Catalysed by phosphoenolpyruvate carboxykinase (ATP): pckA (N0H69_00925).
(S)-Malate <=> Pyruvate + CO2. (S)-Malate + NADP+ <=> Pyruvate + CO2 + NADPH + H+ (R00216, EC 1.1.1.40). Catalysed by malate dehydrogenase (oxaloacetate-decarboxylating)(NADP+): maeB (N0H69_09265).

[Modules complete in this genome]
CAM (Crassulacean acid metabolism), dark (M00168)
